Sterol biosynthesis in Gossypium schwendimanii

Class: Steroid biosynthesis. Proteins placed by automatic annotation (unreviewed entries).

Member: 24-methylenesterol C-methyltransferase (EC 2.1.1.143). Genes: Goshw_014847 (A0A7J9M3V3), Goshw_028051 (A0A7J9M8M3)
  24-methylidenelophenol + S-adenosyl-L-methionine = (Z)-24-ethylidenelophenol + S-adenosyl-L-homocysteine + H(+) [RHEA:21044]
